Pathway: Polycomb repressive complex - Argiope bruennichi (wasp spider)
KEGG pathway abru03083
Organism: Argiope bruennichi (wasp spider) (Eukaryotes > Animals > other Arthropods > Chelicerates)
The steps and any description are KEGG's general ones. This genome's genes are matched to them by orthology.
Class: Genetic Information Processing > Chromosome

## Genes
E(z) (129984254): histone-lysine N-methyltransferase E(z)-like isoform X1 [K11430; EC 2.1.1.356]
escl (129961691): polycomb protein eed-like [K11462]
Su(z)12 (129957156): polycomb protein SUZ12-like isoform X1 [K11463]
Caf1-55 (129981069): histone-binding protein RBBP4 [K10752]
129988880: metal-response element-binding transcription factor 2-like [K11485]
129972733: metal-response element-binding transcription factor 2-like isoform X1 [K11485]
129987942: zinc finger protein aebp2-like [K17452]
129988222: zinc finger protein AEBP2-like isoform X1 [K17452]
calypso (129981362): ubiquitin carboxyl-terminal hydrolase BAP1-like [K08588; EC 3.4.19.12]
sxc (129970995): UDP-N-acetylglucosamine--peptide N-acetylglucosaminyltransferase 110 kDa subunit-like isoform X1 [K09667; EC 2.4.1.255]
Hcf (129965726): host cell factor 1-like [K14966]
129958321: transcriptional repressor protein YY1-like [K09201]
129958406: forkhead box protein K1-like isoform X1 [K09404]
129976736: forkhead box protein K1-like [K09404]
Sce (129968818): E3 ubiquitin-protein ligase RING2-like [K10695; EC 2.3.2.27]
129955975: polycomb complex protein BMI-1-like [K11459]
Scm (129958265): polycomb protein Scm-like [K11461]
129972718: aurora kinase C-like [K11479; EC 2.7.11.1]
129975941: ubiquitin-conjugating enzyme E2-17 kDa [K06689; EC 2.3.2.23]
129976184: ubiquitin-conjugating enzyme E2-17 kDa-like [K06689; EC 2.3.2.23]
Usp16-45 (129963240): ubiquitin carboxyl-terminal hydrolase 16-like isoform X1 [K11844; EC 3.4.19.12]
RYBP (129988414): YY1-associated factor 2-like [K11468]
129985169: polycomb group RING finger protein 1-like [K11487]
129971449: lysine-specific demethylase 2A-like isoform X1 [K10276; EC 1.14.11.27]
129984319: S-phase kinase-associated protein 1-like [K03094]
129984631: S-phase kinase-associated protein 1-like [K03094]
129963064: S-phase kinase-associated protein 1 [K03094]
Usp7 (129957021): ubiquitin carboxyl-terminal hydrolase 7-like isoform X1 [K11838; EC 3.4.19.12]
129960563: polycomb group RING finger protein 3-like isoform X1 [K11488]
129960800: polycomb group RING finger protein 5-A-like [K11488]
129981067: polycomb group RING finger protein 3-like [K11488]
CkIIbeta (129963291): casein kinase II subunit beta [K03115]
wap (129963773): DDB1- and CUL4-associated factor 7 [K11805]
129983648: CREB-binding protein-like [K04498; EC 2.3.1.48]
129958661: histone lysine acetyltransferase CREBBP-like isoform X1 [K04498; EC 2.3.1.48]
Dp (129965766): transcription factor Dp-1-like isoform X1 [K04683]
129974859: protein max-like isoform X1 [K04453]
129976572: protein max-like isoform X1 [K04453]
l(3)mbt (129963178): lethal(3)malignant brain tumor-like protein 1 [K24387]
129969019: chromobox protein homolog 1-like [K11586]
129969581: chromobox protein homolog 1-like [K11586]
129988562: WD repeat-containing protein 5-like [K14963]
wds (129963025): WD repeat-containing protein 5 [K14963]
129963307: WD repeat-containing protein 5-like [K14963]
HDAC1 (129963053): histone deacetylase 2-like [K06067; EC 3.5.1.98]
